EMBL GEMs Archangium gephyra DSM 2261: Anaplerotic Reactions
Organism: Archangium gephyra DSM 2261
7 reactions and 11 genes.
The model file names no subsystems; reactions are grouped by the subsystem or pathway that their identifiers have in BiGG, VMH, KEGG or MetaCyc, so a group may be only a fragment of its pathway.

1. Isocitrate lyase, EC 4.1.3.1
   Isocitrate → Glyoxylate + Succinate  (cytosol)
   Genes: WP_047860469.1

2. Malate synthase, EC 2.3.3.9
   Acetyl-CoA + Glyoxylate + H2O → Coenzyme A + H+ + L-Malate  (cytosol)
   Genes: WP_047860468.1

3. Malic enzyme (NAD), EC 1.1.1.39
   L-Malate + Nicotinamide adenine dinucleotide → CO2 + Nicotinamide adenine dinucleotide - reduced + Pyruvate  (cytosol)
   Genes: WP_047854275.1

4. Inorganic diphosphatase, EC 3.6.1.1
   H2O + Diphosphate → H+ + 2 Phosphate  (cytosol)
   Genes: WP_047855092.1 or WP_047857061.1 or WP_047858695.1 or WP_047859733.1 or WP_047860341.1 or WP_053066306.1

5. Inorganic triphosphatase, EC 3.6.1.25
   H2O + Inorganic triphosphate → H+ + Phosphate + Diphosphate  (cytosol)
   Genes: WP_047857061.1 or WP_047860341.1 or WP_053066306.1

6. Phosphoenolpyruvate carboxylase, EC 4.1.1.31
   CO2 + H2O + Phosphoenolpyruvate → H+ + Oxaloacetate + Phosphate  (cytosol)
   Genes: WP_047856997.1

7. Phosphoenolpyruvate carboxykinase, EC 4.1.1.49
   ATP + Oxaloacetate → ADP + CO2 + Phosphoenolpyruvate  (cytosol)
   Genes: WP_047855626.1

Genes: WP_047860469.1, WP_047860468.1, WP_047854275.1, WP_047855092.1, WP_047857061.1, WP_047858695.1, WP_047859733.1, WP_047860341.1, WP_053066306.1, WP_047856997.1, WP_047855626.1